A KEGG organism pathway
Organism: Bordetella petrii (Prokaryotes > Bacteria > Betaproteobacteria > Bordetella)
The steps and any description are KEGG's general ones. This genome's genes are matched to them by orthology.

[Reaction sequence 1 (genes listed for only part of it)]
1. L-Glutamate => 4-Aminobutanoate. Reaction R00261. No gene is listed for this step.
2. 4-Aminobutanoate <=> Succinate semialdehyde. 4-Aminobutanoate + 2-Oxoglutarate <=> Succinate semialdehyde + L-Glutamate (R01648, EC 2.6.1.19). Catalysed by 4-aminobutyrate aminotransferase: goaG2 (Bpet3403); 4-aminobutyrate aminotransferase / (S)-3-amino-2-methylpropionate transaminase / 5-aminovalerate transaminase: goaG1 (Bpet3083). Alternatively: 4-Aminobutanoate + Pyruvate <=> Succinate semialdehyde + L-Alanine (R10178, EC 2.6.1.96). Catalysed by 4-aminobutyrate---pyruvate transaminase: Bpet3097.
3. Succinate semialdehyde => Succinate. Succinate semialdehyde + NAD+ + H2O <=> Succinate + NADH + H+ (R00713, EC 1.2.1.16). Catalysed by succinate-semialdehyde dehydrogenase / glutarate-semialdehyde dehydrogenase: gabD1 (Bpet0472), Bpet2435, gabD2 (Bpet3404), Bpet4942. Alternatively: Succinate semialdehyde + NADP+ + H2O <=> Succinate + NADPH + H+ (R00714, EC 1.2.1.16, 1.2.1.79). Catalysed by succinate-semialdehyde dehydrogenase / glutarate-semialdehyde dehydrogenase: gabD1, Bpet2435, gabD2, Bpet4942.

[Reaction sequence 2 (genes listed for only part of it)]
1. Acetyl-CoA <=> Acetoacetyl-CoA. 2 Acetyl-CoA <=> CoA + Acetoacetyl-CoA (R00238, EC 2.3.1.16, 2.3.1.9). Catalysed by acetyl-CoA C-acetyltransferase: fadA1 (Bpet0057), Bpet0885, fadA3 (Bpet2194), fadA5 (Bpet2963), fadA6 (Bpet3286), fadA7 (Bpet3410), fadA9 (Bpet4181), Bpet4367.
2. Acetoacetyl-CoA + Acetyl-CoA => (S)-3-Hydroxy-3-methylglutaryl-CoA. Reaction R01978. No gene is listed for this step.
3. (S)-3-Hydroxy-3-methylglutaryl-CoA => Acetoacetate + Acetyl-CoA. (S)-3-Hydroxy-3-methylglutaryl-CoA <=> Acetyl-CoA + Acetoacetate (R01360, EC 4.1.3.4). Catalysed by hydroxymethylglutaryl-CoA lyase: Bpet2783, Bpet3434, Bpet4318, Bpet4729.
4. Acetoacetate <=> (R)-3-Hydroxybutanoate. (R)-3-Hydroxybutanoate + NAD+ <=> Acetoacetate + NADH + H+ (R01361, EC 1.1.1.30). Catalysed by 3-hydroxybutyrate dehydrogenase: Bpet1600, Bpet1647.
5. From the product of step 3: Acetoacetate => Acetone. Reaction R01366. No gene is listed for this step.

[Further reactions]
* Acetoacetate <=> Acetoacetyl-CoA. Succinyl-CoA + Acetoacetate <=> Succinate + Acetoacetyl-CoA (R00410, EC 2.8.3.5). Catalysed by 3-oxoacid CoA-transferase subunit A: scoA (Bpet1173), Bpet1425, lpsI (Bpet1789); 3-oxoacid CoA-transferase subunit B: scoB (Bpet1174), Bpet1426, lpsJ1 (Bpet1790), lpsJ2 (Bpet4180).
* Succinate <=> Fumarate. Quinone + Succinate <=> Hydroquinone + Fumarate (R02164, EC 1.3.5.1). Catalysed by succinate dehydrogenase flavoprotein subunit: sdhA (Bpet1822); succinate dehydrogenase iron-sulfur subunit: sdhB (Bpet1823); succinate dehydrogenase cytochrome b subunit: sdhC (Bpet1820); succinate dehydrogenase membrane anchor subunit: sdhD (Bpet1821); succinate dehydrogenase flavoprotein subunit: Bpet0404; succinate dehydrogenase iron-sulfur subunit: frdB (Bpet0399); succinate dehydrogenase subunit C: Bpet0400; succinate dehydrogenase subunit D: sdhC (Bpet0401).
* (R)-Malate <=> Pyruvate. (R)-Malate + NAD+ <=> Pyruvate + CO2 + NADH + H+ (R00215, EC 1.1.1.83). Catalysed by tartrate dehydrogenase/decarboxylase / D-malate dehydrogenase: yeaU1 (Bpet3077), yeaU2 (Bpet4476).
* Pyruvate => (S)-2-Acetolactate. (S)-2-Acetolactate + CO2 <=> 2 Pyruvate (R00226, EC 2.2.1.6). Catalysed by acetolactate synthase I/II/III large subunit: ilvG1 (Bpet0027), ilvG2 (Bpet1604), ilvG3 (Bpet2341), Bpet3303, ilvG5 (Bpet3565), Bpet3586, ilvG6 (Bpet3805); acetolactate synthase I/III small subunit: ilvH (Bpet1605).
* Crotonoyl-CoA <=> (S)-3-Hydroxybutanoyl-CoA. (S)-3-Hydroxybutanoyl-CoA <=> Crotonoyl-CoA + H2O (R03026, EC 4.2.1.150, 4.2.1.17). Catalysed by enoyl-CoA hydratase: Bpet0333; short-chain-enoyl-CoA hydratase: Bpet1240; 3-hydroxyacyl-CoA dehydrogenase / enoyl-CoA hydratase / 3-hydroxybutyryl-CoA epimerase: fadB2 (Bpet3411).
* (S)-3-Hydroxybutanoyl-CoA <=> Acetoacetyl-CoA. (S)-3-Hydroxybutanoyl-CoA + NAD+ <=> Acetoacetyl-CoA + NADH + H+ (R01975, EC 1.1.1.35). Catalysed by 3-hydroxyacyl-CoA dehydrogenase / enoyl-CoA hydratase / 3-hydroxybutyryl-CoA epimerase: fadB2; 3-hydroxyacyl-CoA dehydrogenase: fadB1 (Bpet2962), fadB1 (Bpet3413).
* (S)-3-Hydroxybutanoyl-CoA <=> Acetoacetyl-CoA. (S)-3-Hydroxybutanoyl-CoA + NADP+ <=> Acetoacetyl-CoA + NADPH + H+ (R01976, EC 1.1.1.157). Catalysed by 3-hydroxybutyryl-CoA dehydrogenase: paaH (Bpet0368), hbd (Bpet1243), Bpet2912, Bpet4524.
* (S)-3-Hydroxybutanoyl-CoA <=> (R)-3-Hydroxybutanoyl-CoA (R03276, EC 5.1.2.3). Catalysed by 3-hydroxyacyl-CoA dehydrogenase / enoyl-CoA hydratase / 3-hydroxybutyryl-CoA epimerase: fadB2.
* (R)-3-Hydroxybutanoyl-CoA <=> Acetoacetyl-CoA. (R)-3-Hydroxybutanoyl-CoA + NADP+ <=> Acetoacetyl-CoA + NADPH + H+ (R01977, EC 1.1.1.36). Catalysed by acetoacetyl-CoA reductase: phbB (Bpet1850).
* (R)-3-Hydroxybutanoyl-CoA <=> Crotonoyl-CoA. (R)-3-Hydroxybutanoyl-CoA <=> Crotonoyl-CoA + H2O (R03027, EC 4.2.1.55). Catalysed by 3-hydroxybutyryl-CoA dehydratase: Bpet3205, Bpet3206.
* (R)-3-Hydroxybutanoyl-CoA <=> Poly-beta-hydroxybutyrate. n (R)-3-Hydroxybutanoyl-CoA <=> Poly-beta-hydroxybutyrate + n CoA (R04254, EC 2.3.1.304). Catalysed by poly[(R)-3-hydroxyalkanoate] polymerase subunit PhaC: phbC (Bpet1849).
* Poly-beta-hydroxybutyrate <=> (R)-3-((R)-3-Hydroxybutanoyloxy)butanoate. Poly-beta-hydroxybutyrate + H2O <=> Poly[(R)-3-hydroxybutanoate]x + (R)-3-((R)-3-Hydroxybutanoyloxy)butanoate (R05118, EC 3.1.1.75). Catalysed by poly(3-hydroxybutyrate) depolymerase: phaZ (Bpet1727).
* 2-Hydroxyglutarate <=> 2-Hydroxyglutaryl-CoA. Acetyl-CoA + 2-Hydroxyglutarate <=> Acetate + 2-Hydroxyglutaryl-CoA (R04000, EC 2.8.3.12). Catalysed by glutaconate CoA-transferase, subunit A: gctA (Bpet3678); glutaconate CoA-transferase, subunit B: gctB (Bpet3679).

[Compounds on the reference map, across all species]
Pyruvate; Acetyl-CoA; L-Glutamate; 2-Oxoglutarate; Succinate; Succinyl-CoA; Fumarate; Methanol; Butanoyl-CoA; Acetoacetate; Acetone; Succinate semialdehyde; Butanoic acid; Acetoacetyl-CoA; 4-Aminobutanoate; (S)-3-Hydroxy-3-methylglutaryl-CoA; (R)-Malate; Diacetyl; (R)-Acetoin; Crotonoyl-CoA; 4-Hydroxybutanoic acid; (R)-3-Hydroxybutanoate; (S)-3-Hydroxybutanoyl-CoA; Maleic acid; Butanal; (S)-Acetoin; Propan-2-ol; Vinylacetyl-CoA; Glutaconyl-1-CoA; Butanoylphosphate; 2-Hydroxyglutarate; (R,R)-Butane-2,3-diol; (S,S)-Butane-2,3-diol; 2-Hydroxyglutaryl-CoA; (R)-3-Hydroxybutanoyl-CoA; (R)-3-((R)-3-Hydroxybutanoyloxy)butanoate; (S)-2-Acetolactate; 1-Butanol; Poly-beta-hydroxybutyrate; 3-Butynoate; 3-Butyn-1-al; 3-Butyn-1-ol; 4-Hydroxybutyryl-CoA; Methyl acetate; meso-2,3-Butanediol; Propane; Butane

Name of this pathway: Butanoate metabolism - Bordetella petrii
KEGG pathway bpt00650
Class: Metabolism > Carbohydrate metabolism

[Related pathways]
* Glycolysis / Gluconeogenesis; Citrate cycle (TCA cycle); Alanine, aspartate and glutamate metabolism; Arginine and proline metabolism; Pyruvate metabolism; Vitamin B6 metabolism
